One subsystem of sjapgem S.japonica carotenoid curated, a genome-scale metabolic model of Saccharina japonica: 10 reactions and 21 genes.

- NADP+ + succinate semialdehyde + H2O → NADPH + 2 H+ + succinate in the cytosol. succinate-semialdehyde dehydrogenase [NAD(P)+], encoded by SJ05897.
- D-threo-isocitrate ⇌ glyoxylate + succinate in the cytosol. isocitrate lyase, encoded by (SJ05932) or (SJ10623) or (SJ02830) or (SJ05283).
- acetyl-CoA + H2O + glyoxylate → (S)-malate + CoA + H+ in the cytosol. malate synthase, encoded by SJ14150.
- (S)-malate ⇌ fumarate + H2O in the cytosol. fumarase C, encoded by (SJ05770) or (SJ06896).
- NAD+ + (S)-malate ⇌ oxaloacetate + NADH + H+ in the cytosol. malate dehydrogenase, encoded by (SJ15746) or (SJ05075) or (SJ15523).
- acetyl-CoA + H2O + oxaloacetate → citrate + CoA + H+ in the cytosol. citrate synthase, encoded by SJ02212.
- citrate ⇌ cis-aconitate + H2O in the cytosol. citrate hydro-lyase (cis-aconitate-forming), encoded by (SJ18471) or (SJ22396).
- H2O + cis-aconitate ⇌ D-threo-isocitrate in the cytosol. cis-aconitate hydratase, encoded by (SJ18471) or (SJ22396).
- D-threo-isocitrate + NADP+ ⇌ 2-oxoglutarate + CO2 + NADPH in the cytosol. isocitrate dehydrogenase, encoded by SJ08749.
- an electron-transfer quinone + succinate → an electron-transfer quinol + fumarate in the cytosol. succinate dehydrogenase, encoded by (SJ18770) or (SJ02694) or (SJ02118) or (SJ19480) or (SJ01012) or (SJ17484).

Subsystem: TCA cycle IV (2-oxoglutarate decarboxylase)